# Pentose phosphate pathway - Methanocella paludicola
KEGG pathway mpd00030
Organism: Methanocella paludicola (Prokaryotes > Archaea > Methanobacteriota > Methanocella)
Projected from a reference pathway through KEGG orthologs, so not all of it need apply to this organism.
Class: Metabolism > Carbohydrate metabolism

[Formaldehyde assimilation, ribulose monophosphate pathway (module M00345, complete in this genome)]
(1) D-Ribulose 5-phosphate + Formaldehyde <=> D-arabino-Hex-3-ulose 6-phosphate (R05338, EC 4.1.2.43). Catalysed by bifunctional enzyme Fae/Hps: fae_hps (MCP_2904); 3-hexulose-6-phosphate synthase / 6-phospho-3-hexuloisomerase: MCP_0861.
(2) D-arabino-Hex-3-ulose 6-phosphate <=> D-Fructose 6-phosphate (R05339, EC 5.3.1.27). Catalysed by 3-hexulose-6-phosphate synthase / 6-phospho-3-hexuloisomerase: MCP_0861.
(3) D-Fructose 6-phosphate => D-Fructose 1,6-bisphosphate. ATP + D-Fructose 6-phosphate <=> ADP + D-Fructose 1,6-bisphosphate (R00756, EC 2.7.1.11). Catalysed by 6-phosphofructokinase 1: pfkA-1 (MCP_1269), pfkA-2 (MCP_1312); ATP-dependent phosphofructokinase / diphosphate-dependent phosphofructokinase: pfp (MCP_0203).
(4) D-Fructose 1,6-bisphosphate <=> D-Glyceraldehyde 3-phosphate. D-Fructose 1,6-bisphosphate <=> Glycerone phosphate + D-Glyceraldehyde 3-phosphate (R01068, EC 4.1.2.13). Catalysed by fructose-bisphosphate aldolase, class II: fba-1 (MCP_0202); fructose-bisphosphate aldolase, class I: fba-2 (MCP_2899); fructose-bisphosphate aldolase / 2-amino-3,7-dideoxy-D-threo-hept-6-ulosonate synthase: MCP_1669, MCP_1367.

[Pentose phosphate pathway, oxidative phase, glucose-6P => ribulose-5P (module M00006, partly present)]
(1) beta-D-Glucose 6-phosphate => D-Glucono-1,5-lactone 6-phosphate. Reaction R02736 or R10907. No gene is listed for this step.
(2) D-Glucono-1,5-lactone 6-phosphate => 6-Phospho-D-gluconate. Reaction R02035. No gene is listed for this step.
(3) 6-Phospho-D-gluconate => D-Ribulose 5-phosphate. 6-Phospho-D-gluconate + NADP+ <=> D-Ribulose 5-phosphate + CO2 + NADPH + H+ (R01528, EC 1.1.1.44). Catalysed by 6-phosphogluconate dehydrogenase: MCP_2266. Alternatively: 6-Phospho-D-gluconate + NAD+ <=> D-Ribulose 5-phosphate + CO2 + NADH + H+ (R10221, EC 1.1.1.343). Catalysed by 6-phosphogluconate dehydrogenase: MCP_2266.

[Further reactions]
  D-Ribulose 5-phosphate <=> D-Ribose 5-phosphate. D-Ribose 5-phosphate <=> D-Ribulose 5-phosphate (R01056, EC 5.3.1.6). Catalysed by ribose 5-phosphate isomerase A: rpiA (MCP_2609).
  D-Fructose 6-phosphate <=> alpha-D-Glucose 6-phosphate. alpha-D-Glucose 6-phosphate <=> D-Fructose 6-phosphate (R13199, EC 5.3.1.9). Catalysed by glucose-6-phosphate isomerase, archaeal: MCP_0275.
  alpha-D-Glucose 6-phosphate <=> beta-D-Glucose 6-phosphate (R02739, EC 5.3.1.9). Catalysed by glucose-6-phosphate isomerase, archaeal: MCP_0275.
  D-Ribose 5-phosphate <=> 5-Phospho-alpha-D-ribose 1-diphosphate. ATP + D-Ribose 5-phosphate <=> AMP + 5-Phospho-alpha-D-ribose 1-diphosphate (R01049, EC 2.7.6.1). Catalysed by ribose-phosphate pyrophosphokinase: prs-1 (MCP_0349), prs-2 (MCP_2420).
  D-Glyceraldehyde => D-Glycerate. D-Glyceraldehyde + H2O + Oxidized ferredoxin <=> D-Glycerate + H+ + Reduced ferredoxin (R08571, EC 1.2.7.5). Catalysed by aldehyde:ferredoxin oxidoreductase: MCP_0658, MCP_0618.
  D-Fructose 6-phosphate <=> D-Fructose 1,6-bisphosphate. Diphosphate + D-Fructose 6-phosphate <=> Orthophosphate + D-Fructose 1,6-bisphosphate (R00764, EC 2.7.1.90). Catalysed by ATP-dependent phosphofructokinase / diphosphate-dependent phosphofructokinase: pfp.
  alpha-D-Glucose 6-phosphate <=> beta-D-Fructose 6-phosphate (R02740, EC 5.3.1.9). Catalysed by glucose-6-phosphate isomerase, archaeal: MCP_0275.
  D-Glycerate => 2-Phospho-D-glycerate. D-Glycerate + ATP <=> 2-Phospho-D-glycerate + ADP (R08572, EC 2.7.1.165). Catalysed by glycerate 2-kinase: MCP_1988.
  alpha-D-Ribose 1-phosphate <=> D-Ribose 5-phosphate (R01057, EC 5.4.2.2). Catalysed by phosphomannomutase / phosphoglucomutase: MCP_2422.
  2-Deoxy-D-ribose 5-phosphate <=> D-Glyceraldehyde 3-phosphate. 2-Deoxy-D-ribose 5-phosphate <=> D-Glyceraldehyde 3-phosphate + Acetaldehyde (R01066, EC 4.1.2.4). Catalysed by deoxyribose-phosphate aldolase: deoC (MCP_2682).
  D-Ribose 1,5-bisphosphate <=> D-Ribulose 1,5-bisphosphate (R10555, EC 5.3.1.29). Catalysed by ribose 1,5-bisphosphate isomerase: MCP_2142.

[Other genes on the map]
  MCP_0058: glucose 1-dehydrogenase [K22969; EC 1.1.1.47]

[Modules complete in this genome]
  Formaldehyde assimilation, ribulose monophosphate pathway (M00345)
  PRPP biosynthesis, ribose-5P => PRPP (M00005)
  Pentose phosphate pathway, archaea, fructose-6P => ribose-5P (M00580)
  Pentose bisphosphate pathway (nucleoside degradation), archaea, nucleoside/NMP => 3-PGA/glycerone phosphate (M00968)
